KBase model GCF_000981505.1: Pantothenate and CoA biosynthesis
Organism: Candidatus Methylopumilus planktonicus
11 reactions and 8 genes.
The model file names no subsystems; reactions are grouped by the subsystem or pathway that their identifiers have in BiGG, VMH, KEGG or MetaCyc, so a group may be only a fragment of its pathway.

1. CoA:apo-[acyl-carrier-protein] pantetheinephosphotransferase, EC 2.7.8.-, 2.7.8.7
   CoA + apo-ACP <-> Adenosine 3-5-bisphosphate + ACP  (cytosol)
   Genes: BN1208_RS04960

2. (R)-Pantoate:NADP+ 2-oxidoreductase, EC 1.1.1.169
   NADP + Pantoate <-> NADPH + H+ + 2-Dehydropantoate  (cytosol)
   Genes: BN1208_RS01905

3. 5,10-Methylenetetrahydrofolate:3-methyl-2-oxobutanoate hydroxymethyltransferase, EC 2.1.2.11
   H2O + 3-Methyl-2-oxobutanoate + 5-10-Methylenetetrahydrofolate <-> Tetrahydrofolate + 2-Dehydropantoate  (cytosol)
   Genes: BN1208_RS05580 and BN1208_RS00450

4. 2,3-Dihydroxy-3-methylbutanoate:NADP+ oxidoreductase (isomerizing), EC 1.1.1.86
   NADPH + H+ + ALCTT <-> NADP + 2,3-Dihydroxy-isovalerate  (cytosol)
   Genes: BN1208_RS01905

5. 2,3-Dihydroxy-3-methylbutanoate hydro-lyase, EC 4.2.1.9
   2,3-Dihydroxy-isovalerate -> H2O + 3-Methyl-2-oxobutanoate  (cytosol)
   Genes: BN1208_RS01255

6. ATP:pantothenate 4'-phosphotransferase, EC 2.7.1.33
   ATP + PAN -> ADP + H+ + 4-phosphopantothenate  (cytosol)

7. (R)-4'-Phosphopantothenate:L-cysteine ligase, EC 6.3.2.5
   CTP + L-Cysteine + 4-phosphopantothenate -> PPi + CMP + 2 H+ + (R)-4'-Phosphopantothenoyl-L-cysteine  (cytosol)
   Genes: BN1208_RS01235

8. N-[(R)-4'-Phosphopantothenoyl]-L-cysteine carboxy-lyase, EC 4.1.1.36
   H+ + (R)-4'-Phosphopantothenoyl-L-cysteine -> CO2 + Phosphopantetheine  (cytosol)
   Genes: BN1208_RS01235

9. ATP:pantetheine-4'-phosphate adenylyltransferase, EC 2.7.7.3
   ATP + Phosphopantetheine <-> PPi + Dephospho-CoA  (cytosol)
   Genes: BN1208_RS05330

10. ATP:dephospho-CoA 3'-phosphotransferase, EC 2.7.1.24
   ATP + Dephospho-CoA -> ADP + CoA + H+  (cytosol)
   Genes: BN1208_RS01610

11. (R)-4'-Phosphopantothenate:L-cysteine ligase, EC 6.3.2.5, 6.3.2.51
   ATP + L-Cysteine + 4-phosphopantothenate -> PPi + AMP + 2 H+ + (R)-4'-Phosphopantothenoyl-L-cysteine  (cytosol)
   Genes: BN1208_RS01235

Genes: BN1208_RS01235, BN1208_RS01255, BN1208_RS01610, BN1208_RS05330, BN1208_RS04960, BN1208_RS01905, BN1208_RS05580, BN1208_RS00450